# Fructose and mannose metabolism - Aliarcobacter butzleri RM4018
KEGG pathway abu00051
Organism: Aliarcobacter butzleri RM4018 (Prokaryotes > Bacteria > Campylobacterota > Aliarcobacter)
Derived from the reference map by orthology, which does not show that the pathway is active here.
Class: Metabolism > Carbohydrate metabolism

Reactions:
  D-Mannose 6-phosphate <=> D-Mannose 1-phosphate (R01818, EC 5.4.2.8). Catalysed by phosphomannomutase / phosphoglucomutase: Abu_0840, Abu_1764.
  D-Fructose 1,6-bisphosphate => D-Fructose 6-phosphate. D-Fructose 1,6-bisphosphate + H2O <=> D-Fructose 6-phosphate + Orthophosphate (R00762, EC 3.1.3.11). Catalysed by fructose-1,6-bisphosphatase I: fbp (Abu_1219).
  D-Fructose 1,6-bisphosphate <=> D-Glyceraldehyde 3-phosphate. D-Fructose 1,6-bisphosphate <=> Glycerone phosphate + D-Glyceraldehyde 3-phosphate (R01068, EC 4.1.2.13). Catalysed by fructose-bisphosphate aldolase, class II: fba (Abu_0377).
  D-Glyceraldehyde 3-phosphate <=> Glycerone phosphate (R01015, EC 5.3.1.1). Catalysed by triosephosphate isomerase (TIM): tpiA (Abu_2134).
  D-Fructose 1-phosphate <=> Glycerone phosphate + D-Glyceraldehyde (R02568, EC 4.1.2.13). Catalysed by fructose-bisphosphate aldolase, class II: fba.
  L-Fuculose 1-phosphate => (S)-Lactaldehyde + Glycerone phosphate. L-Fuculose 1-phosphate <=> Glycerone phosphate + (S)-Lactaldehyde (R02262, EC 4.1.2.17). Catalysed by L-fuculose-phosphate aldolase: Abu_1321.
  D-Allose 6-phosphate <=> D-Allulose 6-phosphate (R09030, EC 5.3.1.6). Catalysed by ribose 5-phosphate isomerase B: rpiB (Abu_0635).
